Limonene and pinene degradation in Corynebacterium hindlerae
Subsystem of 699041.3 (emmamglass/ProbioticsAndWomensHealth), a genome-scale metabolic model of Corynebacterium hindlerae. It holds 7 reactions and 9 genes.
The model file names no subsystems; reactions are grouped by the subsystem or pathway that their identifiers have in BiGG, VMH, KEGG or MetaCyc, so a group may be only a fragment of its pathway.
The model names genes by KEGG entries, such as rpy:Y013_24455. These are probably homologs, not this organism's own genes.

- cis-2-Methyl-5-isopropylhexa-2,5-dienoyl-CoA + H2O ⇌ 3-Hydroxy-2,6-dimethyl-5-methylene-heptanoyl-CoA in the cytosol. cis-2-Methyl-5-isopropylhexa-2,5-dienoyl-CoA hydro-lyase (EC 4.2.1.17), encoded by rpy:Y013_24455 or cei:CEPID_11440 or cei:CEPID_04165 or cei:CEPID_03730 or cei:CEPID_11445.
- trans-2-Methyl-5-isopropylhexa-2,5-dienoyl-CoA + H2O ⇌ 3-Hydroxy-2,6-dimethyl-5-methylene-heptanoyl-CoA in the cytosol. trans-2-Methyl-5-isopropylhexa-2,5-dienoyl-CoA hydro-lyase (EC 4.2.1.17), encoded by rpy:Y013_24455 or cei:CEPID_11440 or cei:CEPID_04165 or cei:CEPID_03730 or cei:CEPID_11445.
- (+)-Limonene + NADPH + O2 + H+ → Limonene oxide + H2O + NADP in the cytosol. limonene,NADPH:oxygen oxidoreductase (EC 1.14.13.107), encoded by paut:Pdca_35290 or ntd:EGO55_02800 or pseq:AD006_28495.
- Limonene + NADH + O2 + H+ → (4S)-Limonene-1,2-epoxide + H2O + NAD in the cytosol. (S)-limonene,NADH:oxygen oxidoreductase (EC 1.14.13.107), encoded by paut:Pdca_35290 or ntd:EGO55_02800 or pseq:AD006_28495.
- NADH + O2 + H+ + (+)-Limonene → H2O + NAD + Limonene oxide in the cytosol. Limonene 1,2-Monooxygenase (EC 1.14.13.107), encoded by paut:Pdca_35290 or ntd:EGO55_02800 or pseq:AD006_28495.
- NADPH + O2 + H+ + Limonene → H2O + NADP + (4S)-Limonene-1,2-epoxide in the cytosol. (S)-limonene,NADPH:oxygen oxidoreductase (EC 1.14.13.107), encoded by paut:Pdca_35290 or ntd:EGO55_02800 or pseq:AD006_28495.
- Perillaldehyde + H2O + NAD ⇌ Perillic acid + NADH + 2 H+ in the cytosol. Aldehyde:NAD+ oxidoreductase (EC 1.2.1.3), encoded by bme:BMEII0141.